L-homocysteine biosynthesis in Emberiza fucata

Class: Amino-acid biosynthesis. Proteins placed by automatic annotation (unreviewed entries).

Sub-pathway: L-homocysteine from S-adenosyl-L-homocysteine
Step 1 of 1: adenosylhomocysteinase (EC 3.13.2.1). Genes: Ahcyb (EMBFUC_R08226, A0A7K4VP18), Ahcyl1 (EMBFUC_R03948, A0A7K4VPJ5)
  S-adenosyl-L-homocysteine + H2O = L-homocysteine + adenosine [RHEA:21708]
